# Purine metabolism - Candidatus Filomicrobium marinum Y
KEGG pathway fiy00230
Organism: Candidatus Filomicrobium marinum Y (Prokaryotes > Bacteria > Alphaproteobacteria > Filomicrobium)
Projected from a reference pathway through KEGG orthologs, so not all of it need apply to this organism.
Class: Metabolism > Nucleotide metabolism

## Guanine ribonucleotide biosynthesis, IMP => GDP,GTP (module M00050, complete in this genome)
Step 1: IMP => Xanthosine 5'-phosphate. IMP + NAD+ + H2O <=> Xanthosine 5'-phosphate + NADH + H+ (R01130, EC 1.1.1.205). Catalysed by IMP dehydrogenase: guaB (BN1229_v1_4049).
Step 2: Xanthosine 5'-phosphate => GMP. ATP + Xanthosine 5'-phosphate + Ammonia <=> AMP + Diphosphate + GMP (R01230, EC 6.3.5.2). Catalysed by GMP synthase (glutamine-hydrolysing): guaA (BN1229_v1_4055). Alternatively: ATP + Xanthosine 5'-phosphate + L-Glutamine + H2O <=> AMP + Diphosphate + GMP + L-Glutamate (R01231, EC 6.3.5.2). Catalysed by GMP synthase (glutamine-hydrolysing): guaA.
Step 3: GMP <=> GDP. ATP + GMP <=> ADP + GDP (R00332, EC 2.7.4.8). Catalysed by guanylate kinase: gmk (BN1229_v1_3137).
Step 4: GDP <=> GTP. ATP + GDP <=> ADP + GTP (R00330, EC 2.7.4.6). Catalysed by nucleoside-diphosphate kinase: ndk (BN1229_v1_3916).

## Adenine ribonucleotide biosynthesis, IMP => ADP,ATP (module M00049, complete in this genome)
Step 1: IMP => N6-(1,2-Dicarboxyethyl)-AMP. GTP + IMP + L-Aspartate <=> GDP + Orthophosphate + N6-(1,2-Dicarboxyethyl)-AMP (R01135, EC 6.3.4.4). Catalysed by adenylosuccinate synthase: purA (BN1229_v1_0256).
Step 2: N6-(1,2-Dicarboxyethyl)-AMP => AMP. N6-(1,2-Dicarboxyethyl)-AMP <=> Fumarate + AMP (R01083, EC 4.3.2.2). Catalysed by adenylosuccinate lyase: purB (BN1229_v1_3017).
Step 3: AMP <=> ADP. ATP + AMP <=> 2 ADP (R00127, EC 2.7.4.3). Catalysed by adenylate kinase: adk (BN1229_v1_0458).
Step 4: ADP <=> ATP. ATP + NDP <=> ADP + Nucleoside triphosphate (R00331, EC 2.7.4.6). Catalysed by nucleoside-diphosphate kinase: ndk.

## De novo purine biosynthesis, PRPP + glutamine => IMP (module M00048, partly present)
Step 1: 5-Phospho-alpha-D-ribose 1-diphosphate + L-Glutamine => 5-Phosphoribosylamine. 5-Phosphoribosylamine + Diphosphate + L-Glutamate <=> L-Glutamine + 5-Phospho-alpha-D-ribose 1-diphosphate + H2O (R01072, EC 2.4.2.14). Catalysed by amidophosphoribosyltransferase: purF (BN1229_v1_3154).
Step 2: 5-Phosphoribosylamine => 5'-Phosphoribosylglycinamide. ATP + 5-Phosphoribosylamine + Glycine <=> ADP + Orthophosphate + 5'-Phosphoribosylglycinamide (R04144, EC 6.3.4.13). Catalysed by phosphoribosylamine---glycine ligase: purD (BN1229_v1_0159).
Step 3: 5'-Phosphoribosylglycinamide => 5'-Phosphoribosyl-N-formylglycinamide. 10-Formyltetrahydrofolate + 5'-Phosphoribosylglycinamide <=> Tetrahydrofolate + 5'-Phosphoribosyl-N-formylglycinamide (R04325, EC 2.1.2.2). Catalysed by phosphoribosylglycinamide formyltransferase 1: purN (BN1229_v1_3919).
Step 4: 5'-Phosphoribosyl-N-formylglycinamide => 2-(Formamido)-N1-(5'-phosphoribosyl)acetamidine. ATP + 5'-Phosphoribosyl-N-formylglycinamide + L-Glutamine + H2O <=> ADP + Orthophosphate + 2-(Formamido)-N1-(5'-phosphoribosyl)acetamidine + L-Glutamate (R04463, EC 6.3.5.3). Catalysed by phosphoribosylformylglycinamidine synthase subunit PurS: purS (BN1229_v1_3012).
Step 5: 2-(Formamido)-N1-(5'-phosphoribosyl)acetamidine => Aminoimidazole ribotide. ATP + 2-(Formamido)-N1-(5'-phosphoribosyl)acetamidine <=> ADP + Orthophosphate + Aminoimidazole ribotide (R04208, EC 6.3.3.1). Catalysed by phosphoribosylformylglycinamidine cyclo-ligase: purM (BN1229_v1_3920).
Step 6: Aminoimidazole ribotide => 5-Carboxyamino-1-(5-phospho-D-ribosyl)imidazole. ATP + Aminoimidazole ribotide + HCO3- <=> ADP + Orthophosphate + 5-Carboxyamino-1-(5-phospho-D-ribosyl)imidazole (R07404, EC 6.3.4.18). Catalysed by 5-(carboxyamino)imidazole ribonucleotide synthase: purK (BN1229_v1_0099).
Step 7: 5-Carboxyamino-1-(5-phospho-D-ribosyl)imidazole <=> 1-(5-Phospho-D-ribosyl)-5-amino-4-imidazolecarboxylate (R07405, EC 5.4.99.18). Catalysed by 5-(carboxyamino)imidazole ribonucleotide mutase: purE (BN1229_v1_0098).
Step 8: 1-(5-Phospho-D-ribosyl)-5-amino-4-imidazolecarboxylate <=> 1-(5'-Phosphoribosyl)-5-amino-4-(N-succinocarboxamide)-imidazole. ATP + 1-(5-Phospho-D-ribosyl)-5-amino-4-imidazolecarboxylate + L-Aspartate <=> ADP + Orthophosphate + 1-(5'-Phosphoribosyl)-5-amino-4-(N-succinocarboxamide)-imidazole (R04591, EC 6.3.2.6). Catalysed by phosphoribosylaminoimidazole-succinocarboxamide synthase: purC (BN1229_v1_3014).
Step 9: 1-(5'-Phosphoribosyl)-5-amino-4-(N-succinocarboxamide)-imidazole <=> 1-(5'-Phosphoribosyl)-5-amino-4-imidazolecarboxamide. 1-(5'-Phosphoribosyl)-5-amino-4-(N-succinocarboxamide)-imidazole <=> Fumarate + 1-(5'-Phosphoribosyl)-5-amino-4-imidazolecarboxamide (R04559, EC 4.3.2.2). Catalysed by adenylosuccinate lyase: purB.
Step 10: 1-(5'-Phosphoribosyl)-5-amino-4-imidazolecarboxamide => 1-(5'-Phosphoribosyl)-5-formamido-4-imidazolecarboxamide. 10-Formyltetrahydrofolate + 1-(5'-Phosphoribosyl)-5-amino-4-imidazolecarboxamide <=> Tetrahydrofolate + 1-(5'-Phosphoribosyl)-5-formamido-4-imidazolecarboxamide (R04560, EC 2.1.2.3). Catalysed by phosphoribosylaminoimidazolecarboxamide formyltransferase / IMP cyclohydrolase: purH (BN1229_v1_1189).
Step 11: 1-(5'-Phosphoribosyl)-5-formamido-4-imidazolecarboxamide <=> IMP. IMP + H2O <=> 1-(5'-Phosphoribosyl)-5-formamido-4-imidazolecarboxamide (R01127, EC 3.5.4.10). Catalysed by phosphoribosylaminoimidazolecarboxamide formyltransferase / IMP cyclohydrolase: purH.

## Deoxyribonucleotide biosynthesis, ADP/GDP/CDP/UDP => dATP/dGTP/dCTP/dUTP (module M00053, partly present)
Step 1: ADP => dADP. dADP + Thioredoxin disulfide + H2O <=> Thioredoxin + ADP (R02017, EC 1.17.4.1). Catalysed by ribonucleoside-diphosphate reductase alpha chain: BN1229_v1_1595, nrdJ (BN1229_v1_2567).
Step 2: dADP <=> dATP. ATP + dADP <=> ADP + dATP (R01137, EC 2.7.4.6). Catalysed by nucleoside-diphosphate kinase: ndk.
Step 3: New starting compound: GDP => dGDP. dGDP + Thioredoxin disulfide + H2O <=> GDP + Thioredoxin (R02019, EC 1.17.4.1). Catalysed by ribonucleoside-diphosphate reductase alpha chain: BN1229_v1_1595, nrdJ.
Step 4: dGDP <=> dGTP. ATP + dGDP <=> ADP + dGTP (R01857, EC 2.7.4.6). Catalysed by nucleoside-diphosphate kinase: ndk.
Step 5: New starting compound: CDP => dCDP. dCDP + Thioredoxin disulfide + H2O <=> Thioredoxin + CDP (R02024, EC 1.17.4.1). Catalysed by ribonucleoside-diphosphate reductase alpha chain: BN1229_v1_1595, nrdJ.
Step 6: dCDP => dCTP. ATP + dCDP <=> ADP + dCTP (R02326, EC 2.7.4.6). Catalysed by nucleoside-diphosphate kinase: ndk.
Step 7: New starting compound: UDP => dUDP. dUDP + Thioredoxin disulfide + H2O <=> Thioredoxin + UDP (R02018, EC 1.17.4.1). Catalysed by ribonucleoside-diphosphate reductase alpha chain: BN1229_v1_1595, nrdJ.
Step 8: dUDP => dUTP. ATP + dUDP <=> ADP + dUTP (R02331, EC 2.7.4.6). Catalysed by nucleoside-diphosphate kinase: ndk.

## Adenine ribonucleotide degradation, AMP => Urate (module M00958, partly present)
Step 1: AMP => IMP. Reaction R00181. No gene is listed for this step.
Step 2: IMP => Inosine. IMP + H2O <=> Inosine + Orthophosphate (R01126, EC 3.1.3.5). Catalysed by 5'/3'-nucleotidase: surE (BN1229_v1_2610).
Step 3: From the substrate of step 1: AMP => Adenosine. AMP + H2O <=> Adenosine + Orthophosphate (R00183, EC 3.1.3.5). Catalysed by 5'/3'-nucleotidase: surE.
Step 4: Adenosine => Inosine. Adenosine + H2O <=> Inosine + Ammonia (R01560, EC 3.5.4.4). Catalysed by purine-nucleoside/S-methyl-5'-thioadenosine phosphorylase / adenosine deaminase: BN1229_v1_2439.
Step 5: Inosine <=> Hypoxanthine. Inosine + Orthophosphate <=> Hypoxanthine + alpha-D-Ribose 1-phosphate (R01863, EC 2.4.2.1). Catalysed by purine-nucleoside/S-methyl-5'-thioadenosine phosphorylase / adenosine deaminase: BN1229_v1_2439.
Step 6: Hypoxanthine => Xanthine. Reaction R01768 or R01769. No gene is listed for this step.
Step 7: Xanthine => Urate. Reaction R02103 or R02107. No gene is listed for this step.

## Guanine ribonucleotide degradation, GMP => Urate (module M00959, partly present)
Step 1: GMP => Guanosine. GMP + H2O <=> Guanosine + Orthophosphate (R01227, EC 3.1.3.5). Catalysed by 5'/3'-nucleotidase: surE.
Step 2: Guanosine <=> Guanine. Guanosine + Orthophosphate <=> Guanine + alpha-D-Ribose 1-phosphate (R02147, EC 2.4.2.1). Catalysed by purine-nucleoside/S-methyl-5'-thioadenosine phosphorylase / adenosine deaminase: BN1229_v1_2439.
Step 3: Guanine => Xanthine. Guanine + H2O <=> Xanthine + Ammonia (R01676, EC 3.5.4.3). Catalysed by guanine deaminase: guaD (BN1229_v1_1215).
Step 4: Xanthine => Urate. Reaction R02103 or R02107. No gene is listed for this step.

## Further reactions
D-Ribose 5-phosphate => 5-Phospho-alpha-D-ribose 1-diphosphate. ATP + D-Ribose 5-phosphate <=> AMP + 5-Phospho-alpha-D-ribose 1-diphosphate (R01049, EC 2.7.6.1). Catalysed by ribose-phosphate pyrophosphokinase: prsA (BN1229_v1_2437).
1-(5'-Phosphoribosyl)-5-amino-4-imidazolecarboxamide <=> 5-Amino-4-imidazolecarboxyamide. 1-(5'-Phosphoribosyl)-5-amino-4-imidazolecarboxamide + Diphosphate <=> 5-Amino-4-imidazolecarboxyamide + 5-Phospho-alpha-D-ribose 1-diphosphate (R04378, EC 2.4.2.7). Catalysed by adenine phosphoribosyltransferase: apt (BN1229_v1_2419).
AMP => Adenine. AMP + H2O <=> Adenine + D-Ribose 5-phosphate (R00182, EC 3.2.2.4). Catalysed by AMP nucleosidase: amn (BN1229_v1_0990).
Hypoxanthine => IMP. IMP + Diphosphate <=> Hypoxanthine + 5-Phospho-alpha-D-ribose 1-diphosphate (R01132, EC 2.4.2.8). Catalysed by hypoxanthine phosphoribosyltransferase: BN1229_v1_1602.
dAMP <=> dADP. ATP + dAMP <=> ADP + dADP (R01547, EC 2.7.4.3). Catalysed by adenylate kinase: adk.
dAMP <=> Deoxyadenosine. dAMP + H2O <=> Deoxyadenosine + Orthophosphate (R02088, EC 3.1.3.5, 3.1.3.89). Catalysed by 5'/3'-nucleotidase: surE; 5'-nucleotidase: BN1229_v1_0126.
AMP <=> Adenine. AMP + Diphosphate <=> Adenine + 5-Phospho-alpha-D-ribose 1-diphosphate (R00190, EC 2.4.2.7). Catalysed by adenine phosphoribosyltransferase: apt.
Adenosine <=> Adenine. Adenosine + Orthophosphate <=> Adenine + alpha-D-Ribose 1-phosphate (R01561, EC 2.4.2.1). Catalysed by purine-nucleoside/S-methyl-5'-thioadenosine phosphorylase / adenosine deaminase: BN1229_v1_2439.
Xanthine => Xanthosine 5'-phosphate. Xanthosine 5'-phosphate + Diphosphate <=> Xanthine + 5-Phospho-alpha-D-ribose 1-diphosphate (R02142, EC 2.4.2.8). Catalysed by hypoxanthine phosphoribosyltransferase: BN1229_v1_1602.
Xanthosine 5'-phosphate => Xanthosine. Xanthosine 5'-phosphate + H2O <=> Xanthosine + Orthophosphate (R02719, EC 3.1.3.5). Catalysed by 5'/3'-nucleotidase: surE.
Urea => HCO3- + Ammonia. Urea + 2 H2O <=> HCO3- + 2 Ammonia (R13420, EC 3.5.1.5). Catalysed by urease subunit alpha: ureC (BN1229_v1_1715); urease subunit gamma/beta: ureAB (BN1229_v1_1714).
Oxamate => Oxalate + Ammonia. Oxamate + H2O <=> Oxalate + Ammonia (R11617, EC 3.5.1.126). Catalysed by oxamate amidohydrolase: BN1229_v1_2924.
ATP => AMP. ATP + H2O <=> AMP + Diphosphate (R00087, EC 3.6.1.9). Catalysed by nucleoside triphosphate diphosphatase: mazG (BN1229_v1_3125).
ATP => 3',5'-Cyclic AMP. ATP <=> 3',5'-Cyclic AMP + Diphosphate (R00089, EC 4.6.1.1). Catalysed by adenylate cyclase: BN1229_v1_1090, BN1229_v1_1984.
3',5'-Cyclic AMP => AMP. 3',5'-Cyclic AMP + H2O <=> AMP (R00191, EC 3.1.4.53). Catalysed by 3',5'-cyclic-AMP phosphodiesterase: BN1229_v1_2677.
Guanine => GMP. GMP + Diphosphate <=> Guanine + 5-Phospho-alpha-D-ribose 1-diphosphate (R01229, EC 2.4.2.8). Catalysed by hypoxanthine phosphoribosyltransferase: BN1229_v1_1602.
dGTP => dGMP. dGTP + H2O <=> dGMP + Diphosphate (R01855, EC 3.6.1.-). Catalysed by XTP/dITP diphosphohydrolase: BN1229_v1_0861.
dGMP <=> Deoxyguanosine. dGMP + H2O <=> Deoxyguanosine + Orthophosphate (R01968, EC 3.1.3.5, 3.1.3.89). Catalysed by 5'/3'-nucleotidase: surE; 5'-nucleotidase: BN1229_v1_0126.
dGMP <=> dGDP. ATP + dGMP <=> ADP + dGDP (R02090, EC 2.7.4.8). Catalysed by guanylate kinase: gmk.
N6-Succino-2-amino-2'-deoxyadenylate => dZMP. N6-Succino-2-amino-2'-deoxyadenylate <=> dZMP + Fumarate (R12851, EC 4.3.2.2). Catalysed by adenylosuccinate lyase: purB.
dZMP => dZDP. dZMP + ATP <=> dZDP + ADP (R12852, EC 2.7.4.8). Catalysed by guanylate kinase: gmk.
dZDP => dZTP. dZDP + ATP <=> dZTP + ADP (R12853, EC 2.7.4.6). Catalysed by nucleoside-diphosphate kinase: ndk.
dGTP => Deoxyguanosine. dGTP + H2O <=> Deoxyguanosine + Triphosphate (R01856, EC 3.1.5.1). Catalysed by dGTPase: BN1229_v1_2599.
GTP => GMP. GTP + H2O <=> GMP + Diphosphate (R00426, EC 3.6.1.9). Catalysed by nucleoside triphosphate diphosphatase: mazG.
GTP => Guanosine 3'-diphosphate 5'-triphosphate. ATP + GTP <=> AMP + Guanosine 3'-diphosphate 5'-triphosphate (R00429, EC 2.7.6.5). Catalysed by GTP diphosphokinase / guanosine-3',5'-bis(diphosphate) 3'-diphosphatase: rsh (BN1229_v1_2899).
Guanosine 3'-diphosphate 5'-triphosphate <=> Guanosine 3',5'-bis(diphosphate). Guanosine 3'-diphosphate 5'-triphosphate + H2O <=> Guanosine 3',5'-bis(diphosphate) + Orthophosphate (R03409, EC 3.6.1.11, 3.6.1.40). Catalysed by exopolyphosphatase / guanosine-5'-triphosphate,3'-diphosphate pyrophosphatase: BN1229_v1_2252, BN1229_v1_3926.
Guanosine 3',5'-bis(diphosphate) <=> GDP. Guanosine 3',5'-bis(diphosphate) + H2O <=> GDP + Diphosphate (R00336, EC 3.1.7.2). Catalysed by GTP diphosphokinase / guanosine-3',5'-bis(diphosphate) 3'-diphosphatase: rsh.
GTP => 3',5'-Cyclic GMP. GTP <=> 3',5'-Cyclic GMP + Diphosphate (R00434, EC 4.6.1.1). Catalysed by adenylate cyclase: BN1229_v1_1090, BN1229_v1_1984.
IDP <=> ITP. ATP + IDP <=> ADP + ITP (R00722, EC 2.7.4.6). Catalysed by nucleoside-diphosphate kinase: ndk.
ITP => IMP. ITP + H2O <=> IMP + Diphosphate (R00720, EC 3.6.1.66). Catalysed by XTP/dITP diphosphohydrolase: BN1229_v1_0861; nucleoside triphosphate diphosphatase: mazG.
alpha-D-Ribose 1-phosphate <=> D-Ribose 5-phosphate (R01057, EC 5.4.2.2). Catalysed by phosphomannomutase / phosphoglucomutase: BN1229_v1_3339.
XTP => Xanthosine 5'-phosphate. XTP + H2O <=> Xanthosine 5'-phosphate + Diphosphate (R02720, EC 3.6.1.66). Catalysed by XTP/dITP diphosphohydrolase: BN1229_v1_0861.
dIDP <=> dITP. ATP + dIDP <=> ADP + dITP (R03530, EC 2.7.4.6). Catalysed by nucleoside-diphosphate kinase: ndk.
dITP => 2'-Deoxyinosine 5'-phosphate. dITP + H2O <=> 2'-Deoxyinosine 5'-phosphate + Diphosphate (R03531, EC 3.6.1.66). Catalysed by XTP/dITP diphosphohydrolase: BN1229_v1_0861.
2',3'-Cyclic AMP => 3'-AMP. 2',3'-Cyclic AMP + H2O <=> 3'-AMP (R03537, EC 3.1.4.16). Catalysed by 2',3'-cyclic-nucleotide 2'-phosphodiesterase: BN1229_v1_0226.
3'-AMP => Adenosine. 3'-AMP + H2O <=> Adenosine + Orthophosphate (R01562, EC 3.1.3.6). Catalysed by 5'/3'-nucleotidase: surE.
2',3'-Cyclic GMP => Guanosine 3'-phosphate. 2',3'-Cyclic GMP + H2O <=> Guanosine 3'-phosphate (R05135, EC 3.1.4.16). Catalysed by 2',3'-cyclic-nucleotide 2'-phosphodiesterase: BN1229_v1_0226.
Guanosine 3'-phosphate => Guanosine. Guanosine 3'-phosphate + H2O <=> Guanosine + Orthophosphate (R02148, EC 3.1.3.6). Catalysed by 5'/3'-nucleotidase: surE.
Sulfate => Adenylyl sulfate. ATP + Sulfate <=> Diphosphate + Adenylyl sulfate (R00529, EC 2.7.7.4). Catalysed by bifunctional enzyme CysN/CysC: nodQ (BN1229_v1_3578); sulfate adenylyltransferase subunit 2: cysD (BN1229_v1_0947), cysD (BN1229_v1_3579); sulfate adenylyltransferase: sat (BN1229_v1_2668).
Adenylyl sulfate => 3'-Phosphoadenylyl sulfate. ATP + Adenylyl sulfate <=> ADP + 3'-Phosphoadenylyl sulfate (R00509, EC 2.7.1.25). Catalysed by bifunctional enzyme CysN/CysC: nodQ.

## Compounds on the reference map, across all species
ATP; ADP; CO2; Ammonia; AMP; GDP; Glycine; DNA; GTP; RNA; Glyoxylate; 3'-Phosphoadenylyl sulfate; Adenosine 3',5'-bisphosphate; Sulfate; L-Glutamine; ITP; Urea; IDP; D-Ribose 5-phosphate; 5-Phospho-alpha-D-ribose 1-diphosphate; IMP; dATP; GMP; Adenine; Carbamoyl phosphate; dADP; Oxalate; Adenosine; Adenylyl sulfate; Guanine; Hypoxanthine; dGTP; HCO3-; Inosine; ADP-ribose; Deoxyguanosine; dAMP; dGDP; dGMP; Urate; Xanthine; Guanosine; Allantoate; Deoxyadenosine; 3',5'-Cyclic AMP; (S)-Ureidoglycolate; alpha-D-Ribose 1-phosphate; Xanthosine 5'-phosphate; XTP; Oxalureate; 3',5'-Cyclic GMP; Guanosine 3',5'-bis(diphosphate); P1,P4-Bis(5'-adenosyl)tetraphosphate; P1,P4-Bis(5'-guanosyl) tetraphosphate; dIDP; dITP; 3'-AMP; Oxamate; Xanthosine; (S)-Ureidoglycine; (R)(-)-Allantoin; (S)-Allantoin; 2',3'-Cyclic AMP; N-Formiminoglycine; 5-Phosphoribosylamine; Aminoimidazole ribotide; Adenosine tetraphosphate; Inosine 5'-tetraphosphate; N6-(1,2-Dicarboxyethyl)-AMP; 5'-Phosphoribosylglycinamide; 5-Amino-4-imidazolecarboxyamide; 5'-Phosphoribosyl-N-formylglycinamide; P1,P4-Bis(5'-xanthosyl) tetraphosphate; Guanosine 3'-diphosphate 5'-triphosphate; 2-(Formamido)-N1-(5'-phosphoribosyl)acetamidine; 1-(5'-Phosphoribosyl)-5-amino-4-imidazolecarboxamide; 1-(5'-Phosphoribosyl)-5-formamido-4-imidazolecarboxamide; 1-(5-Phospho-D-ribosyl)-5-amino-4-imidazolecarboxylate; 1-(5'-Phosphoribosyl)-5-amino-4-(N-succinocarboxamide)-imidazole; 5-Aminoimidazole; Deoxyinosine; Urate-3-ribonucleoside; 5-Ureido-4-imidazole carboxylate; 5-Amino-4-imidazole carboxylate; Acetyl adenylate; Guanosine 3'-phosphate; 2',3'-Cyclic GMP; Imidazolone; 2'-Deoxyinosine 5'-phosphate; P1,P3-Bis(5'-adenosyl) triphosphate; 5'-Benzoylphosphoadenosine; 5'-Butyrylphosphoinosine; 5-Hydroxyisourate; 5-Hydroxy-2-oxo-4-ureido-2,5-dihydro-1H-imidazole-5-carboxylate; 5-Carboxyamino-1-(5-phospho-D-ribosyl)imidazole; N6-Succino-2-amino-2'-deoxyadenylate; dZMP; dZDP; dZTP; 8-Hydroxyadenine; 2,8-Dihydroxyadenine

## Modules complete in this genome
Adenine ribonucleotide biosynthesis, IMP => ADP,ATP (M00049)
Guanine ribonucleotide biosynthesis, IMP => GDP,GTP (M00050)
PRPP biosynthesis, ribose-5P => PRPP (M00005)

## Related pathways
Pentose phosphate pathway; Arginine biosynthesis; Alanine, aspartate and glutamate metabolism; Glycine, serine and threonine metabolism; Histidine metabolism; Glyoxylate and dicarboxylate metabolism; Thiamine metabolism; Riboflavin metabolism; Folate biosynthesis
